AMP biosynthesis via salvage pathway in Pseudoblastomonas halimionae

Class: Purine metabolism. Proteins placed by automatic annotation (unreviewed entries).

Sub-pathway: AMP from ADP
Step 1 of 1: adenylate kinase (EC 2.7.4.3). Genes: adk (GRI68_07295, A0A6I4U504)
  AMP + ATP = 2 ADP [RHEA:12973]

Sub-pathway: AMP from adenine
Step 1 of 1: adenine phosphoribosyltransferase (EC 2.4.2.7). Genes: apt (GRI68_12350, A0A6I4U9R2)
  AMP + diphosphate = 5-phospho-alpha-D-ribose 1-diphosphate + adenine [RHEA:16609]
